# Taurine and hypotaurine metabolism - Streptococcus infantarius subsp. infantarius
KEGG pathway sif00430
Organism: Streptococcus infantarius subsp. infantarius (Prokaryotes > Bacteria > Bacilli > Streptococcus)
The steps and any description are KEGG's general ones. This genome's genes are matched to them by orthology.
Class: Metabolism > Metabolism of other amino acids

Phosphate acetyltransferase-acetate kinase pathway, acetyl-CoA => acetate (module M00579, complete in this genome)
1. Acetyl-CoA <=> Acetyl phosphate. Acetyl-CoA + Orthophosphate <=> CoA + Acetyl phosphate (R00230, EC 2.3.1.8). Catalysed by phosphate acetyltransferase: pta (Sinf_0827).
2. Acetyl phosphate <=> Acetate. ATP + Acetate <=> ADP + Acetyl phosphate (R00315, EC 2.7.2.1). Catalysed by acetate kinase: ack (Sinf_0105).

Modules complete in this genome
- Phosphate acetyltransferase-acetate kinase pathway, acetyl-CoA => acetate (M00579)
